Organism: Halalkalicoccus jeotgali B3. Proteins placed by automatic annotation (unreviewed entries).

Sub-pathway: (S)-allantoin from urate
Step 1 of 3: factor independent urate hydroxylase (EC 1.7.3.3). Genes: C497_01190 (L9VVX1)
  urate + O2 + H2O = 5-hydroxyisourate + H2O2 [RHEA:21368]
Step 3 of 3: 2-oxo-4-hydroxy-4-carboxy-5-ureidoimidazoline decarboxylase (EC 4.1.1.97). Genes: C497_01185 (L9VYK1)
  5-hydroxy-2-oxo-4-ureido-2,5-dihydro-1H-imidazole-5-carboxylate + H(+) = (S)-allantoin + CO2 [RHEA:26301]

Pathway: urate degradation (purine metabolism) in Halalkalicoccus jeotgali B3.
